# Thiamine metabolism - Thalassotalea nanhaiensis
KEGG pathway tnn00730
Organism: Thalassotalea nanhaiensis (Prokaryotes > Bacteria > other Gammaproteobacteria > Thalassotalea)
Projected from a reference pathway through KEGG orthologs, so not all of it need apply to this organism.
Only part of this genome's gene assignments is listed here.
Class: Metabolism > Metabolism of cofactors and vitamins

Reactions:
Adenylyl-[sulfur-carrier protein] => Thiocarboxy-[sulfur-carrier protein]. [Enzyme]-S-sulfanylcysteine + Adenylyl-[sulfur-carrier protein] + Reduced acceptor <=> AMP + Thiocarboxy-[sulfur-carrier protein] + [Enzyme]-cysteine + Acceptor (R07461, EC 2.8.1.4). Catalysed by tRNA uracil 4-sulfurtransferase: thiI (RI845_13680).
Thiamin monophosphate => Thiamin diphosphate. ATP + Thiamin monophosphate <=> ADP + Thiamin diphosphate (R00617, EC 2.7.4.16). Catalysed by thiamine-monophosphate kinase: thiL (RI845_05195).
Thiamin monophosphate => Thiamine. Thiamin monophosphate + H2O <=> Thiamine + Orthophosphate (R02135, EC 3.1.3.100). Catalysed by ribosome biogenesis GTPase / thiamine phosphate phosphatase: rsgA (RI845_18020).
Thiamin diphosphate => Thiamin monophosphate. Thiamin diphosphate + H2O <=> Thiamin monophosphate + Orthophosphate (R00615, EC 3.6.1.-). Catalysed by ribosome biogenesis GTPase / thiamine phosphate phosphatase: rsgA.
Thiamin diphosphate => Thiamin triphosphate. Thiamin diphosphate + ADP <=> Thiamin triphosphate + AMP (R11319, EC 2.7.4.3). Catalysed by adenylate kinase: adk (RI845_12865).
D-Glyceraldehyde 3-phosphate + Pyruvate => 1-Deoxy-D-xylulose 5-phosphate. Pyruvate + D-Glyceraldehyde 3-phosphate <=> 1-Deoxy-D-xylulose 5-phosphate + CO2 (R05636, EC 2.2.1.7). Catalysed by 1-deoxy-D-xylulose-5-phosphate synthase: dxs (RI845_13695).
